Chromatin organisation > DNA methylation > RNA-directed DNA methylation (RdDM) pathway > regulatory protein (IDN/IDP)
Zoysia japonica ssp. nagirizaki, MapMan bin assignment (PLAZA 5.0)

Identifier: 12.5.1.4
Parent bin: Chromatin organisation > DNA methylation > RNA-directed DNA methylation (RdDM) pathway

Genes assigned to this bin (5):
Zjn_sc00012.1.g10080.1.sm.mk Zjn_sc00036.1.g01360.1.am.mkhc Zjn_sc00043.1.g00150.1.sm.mkhc Zjn_sc00063.1.g02100.1.sm.mk Zjn_sc00011.1.g04330.1.sm.mkhc
